# Toll and Imd signaling pathway - Clinocottus analis (woolly sculpin)
KEGG pathway cana04624
Organism: Clinocottus analis (woolly sculpin) (Eukaryotes > Animals > Fishes > other Teleostei)
The steps and any description are KEGG's general ones. This genome's genes are matched to them by orthology.
Class: Organismal Systems > Immune system

[Interactions and regulation (reference wiring, genes placed by orthology)]
- irak4 binds myd88 and irak1.
- irak1 activates nfkbiaa/nfkbiab by phosphorylation.
- nfkbiaa/nfkbiab binds rel.
- 137793327 [FBXW1_11] activates nfkbiaa/nfkbiab by ubiquitination.
- duox activates Hydrogen peroxide.
- mapk11 group (mapk11, mapk12b, mapk14a, mapk13, mapk14b, mapk12a, zgc:171775) activates atf2 by phosphorylation.
- ube2d2 group (ube2d2, ube2d1b, ube2d4, 137780003 [UBE2D], 137782691 [UBE2D], 137787335 [UBE2D]) binds ube2v2/ube2v1/137800264 [UBE2V] and birc2.
- ube2v2/ube2v1/137800264 [UBE2V] binds ube2nb/ube2na.
- birc2 binds ube2nb/ube2na.
- birc2 binds casp8 group (casp8, casp20, casp10, 137782022 [CASP8]) (ubiquitination).
- casp8 group binds fadd.
- map3k7/137798596 [MAP3K7] activates map2k7 by phosphorylation.
- map3k7/137798596 [MAP3K7] binds tab2.
- map2k7 activates mapk8a group (mapk8a, mapk10, mapk8b, mapk9, 137799381 [JNK]) by phosphorylation.
- ikbkb activates nfkb1 by phosphorylation.
- faf1 inhibits nfkb1.

[Genes]
- pglyrp6 (137786710): peptidoglycan recognition protein [K01446]
- pglyrp5 (137790678): peptidoglycan recognition protein [K01446]
- 137795142: peptidoglycan recognition protein [K01446]
- fadd (137785136): FAS-associated death domain protein [K02373]
- nfkb1 (137782701): nuclear factor NF-kappa-B p105 subunit [K02580]
- 137793327: F-box and WD-40 domain protein 1/11 [K03362]
- casp8 (137781092): caspase 8 [K04398; EC 3.4.22.61]
- 137782022: caspase 8 [K04398; EC 3.4.22.61]
- casp20 (137782145): caspase 8 [K04398; EC 3.4.22.61]
- casp10 (137783304): caspase 8 [K04398; EC 3.4.22.61]
- tab2 (137785776): TAK1-binding protein 2 [K04404]
- map3k7 (137785414): mitogen-activated protein kinase kinase kinase 7 [K04427; EC 2.7.11.25]
- 137798596: mitogen-activated protein kinase kinase kinase 7 [K04427; EC 2.7.11.25]
- map3k4 (137779940): mitogen-activated protein kinase kinase kinase 4 [K04428; EC 2.7.11.25]
- map2k7 (137795098): mitogen-activated protein kinase kinase 7 [K04431; EC 2.7.12.2]
- mapk8a (137779550): mitogen-activated protein kinase 8/9/10 (c-Jun N-terminal kinase) [K04440; EC 2.7.11.24]
- mapk10 (137783590): mitogen-activated protein kinase 8/9/10 (c-Jun N-terminal kinase) [K04440; EC 2.7.11.24]
- mapk8b (137790018): mitogen-activated protein kinase 8/9/10 (c-Jun N-terminal kinase) [K04440; EC 2.7.11.24]
- mapk9 (137791290): mitogen-activated protein kinase 8/9/10 (c-Jun N-terminal kinase) [K04440; EC 2.7.11.24]
- 137799381: mitogen-activated protein kinase 8/9/10 (c-Jun N-terminal kinase) [K04440; EC 2.7.11.24]
- mapk11 (137791309): p38 MAP kinase [K04441; EC 2.7.11.24]
- mapk12b (137791320): p38 MAP kinase [K04441; EC 2.7.11.24]
- zgc:171775 (137800024): p38 MAP kinase [K04441; EC 2.7.11.24]
- mapk14a (137800240): p38 MAP kinase [K04441; EC 2.7.11.24]
- mapk13 (137800930): p38 MAP kinase [K04441; EC 2.7.11.24]
- mapk14b (137801675): p38 MAP kinase [K04441; EC 2.7.11.24]
- mapk12a (137803698): p38 MAP kinase [K04441; EC 2.7.11.24]
- 137781511: transcription factor AP-1 [K04448]
- june (137783937): transcription factor AP-1 [K04448]
- jun (137795436): transcription factor AP-1 [K04448]
- atf2 (137783173): cyclic AMP-dependent transcription factor ATF-2 [K04450]
- myd88 (137788888): myeloid differentiation primary response protein MyD88 [K04729]
- irak1 (137801185): interleukin-1 receptor-associated kinase 1 [K04730; EC 2.7.11.1]
- irak4 (137803983): interleukin-1 receptor-associated kinase 4 [K04733; EC 2.7.11.1]
- nfkbiaa (137785538): NF-kappa-B inhibitor alpha [K04734]
- nfkbiab (137788051): NF-kappa-B inhibitor alpha [K04734]
- 137780003: ubiquitin-conjugating enzyme E2 D [K06689; EC 2.3.2.23]
- 137782691: ubiquitin-conjugating enzyme E2 D [K06689; EC 2.3.2.23]
- 137787335: ubiquitin-conjugating enzyme E2 D [K06689; EC 2.3.2.23]
- ube2d2 (137789359): ubiquitin-conjugating enzyme E2 D [K06689; EC 2.3.2.23]
- ube2d1b (137789568): ubiquitin-conjugating enzyme E2 D [K06689; EC 2.3.2.23]
- ube2d4 (137805084): ubiquitin-conjugating enzyme E2 D [K06689; EC 2.3.2.23]
- ikbkb (137805432): inhibitor of nuclear factor kappa-B kinase subunit beta [K07209; EC 2.7.11.10]
- rel (137779765): c-Rel proto-oncogene protein [K09254]
- ank2a (137794810): ankyrin-3 isoform X1 [K09255]
- ank2b (137802067): ankyrin-2b isoform X1 [K09255]
- ube2nb (137791500): ubiquitin-conjugating enzyme E2 N [K10580; EC 2.3.2.23]
- ube2na (137803887): ubiquitin-conjugating enzyme E2 N [K10580; EC 2.3.2.23]
- ube2v2 (137780394): ubiquitin-conjugating enzyme E2 variant [K10704]
- ube2v1 (137796161): ubiquitin-conjugating enzyme E2 variant [K10704]
- 137800264: ubiquitin-conjugating enzyme E2 variant [K10704]
- duox (137804440): dual oxidase [K13411; EC 1.6.3.1, 1.11.1.-]
- birc2 (137802721): baculoviral IAP repeat-containing protein 2/3 [K16060]
- faf1 (137794709): FAS-associated factor 1 [K20703]
